Amino acids and related molecules in Lysobacter spongiicola DSM 21749
Subsystem of EMBL GEMs Lysobacter spongiicola DSM 21749, a genome-scale metabolic model of Lysobacter spongiicola DSM 21749. It holds 9 reactions and 3 genes.
The model file names no subsystems; reactions are grouped by the subsystem or pathway that their identifiers have in BiGG, VMH, KEGG or MetaCyc, so a group may be only a fragment of its pathway.

1. Arginase, EC 3.5.3.1
   L-Arginine + H2O -> Urea + L Ornithine  (cytosol)
   Genes: WP_078757824.1

2. Ornithine carbamoyltransferase, EC 2.1.3.3
   Carbamoyl phosphate + L Ornithine <-> L-Citrulline + H+ + Phosphate  (cytosol)

3. Dihydroxy acid dehydratase  2 3 dihydroxy 3 methylpentanoate
   (R)-2,3-Dihydroxy-3-methylpentanoate -> H2O + R 2 Oxo 3 methylpentanoate  (cytosol)

4. Isoleucine dehydrogenase, EC 1.4.1.20, 1.4.1.9
   H2O + L-Isoleucine + Nicotinamide adenine dinucleotide <-> H+ + Nicotinamide adenine dinucleotide - reduced + Ammonium + R 2 Oxo 3 methylpentanoate  (cytosol)
   Genes: WP_078758564.1

5. Methylmalonate semialdehyde dehydrogenase  acylating
   Coenzyme A + Nicotinamide adenine dinucleotide + S Methylmalonate semialdehyde -> CO2 + Nicotinamide adenine dinucleotide - reduced + Propanoyl-CoA  (cytosol)

6. O succinylhomoserine lyase  methanethiol, EC 4.2.99.9
   O-Succinyl-L-homoserine + Methanethiol -> H+ + L-Methionine + Succinate  (cytosol)

7. L methionine R oxide  H2O2
   Hydrogen peroxide + L-Methionine -> H2O + L methionine R oxide  (cytosol)
   Genes: WP_078759405.1

8. L methionine R oxide reductase  trdrd
   Reduced thioredoxin + L methionine R oxide -> H2O + L-Methionine + Oxidized thioredoxin  (cytosol)
   Genes: WP_078759405.1

9. 2 keto 4 methylthiobutyrate transamination
   L-Aspartate + 2-keto-4-methylthiobutyrate -> L-Methionine + Oxaloacetate  (cytosol)